EMBL GEMs Prauserella marina DSM 45268: Citric Acid Cycle
Organism: Prauserella marina DSM 45268
14 reactions and 24 genes.
The model file names no subsystems; reactions are grouped by the subsystem or pathway that their identifiers have in BiGG, VMH, KEGG or MetaCyc, so a group may be only a fragment of its pathway.

reaction | equation | compartment | EC | gene rule | PMID
Oxoglutarate dehydrogenase (dihydrolipoamide S-succinyltransferase) | CoA + S Succinyldihydrolipoamide → Succinyl-CoA + Dihydrolipoamide | cytosol | 2.3.1.61 | WP_091800258.1 or WP_091807721.1 | -
Succinyl-CoA synthetase (ADP-forming) | ATP + CoA + Succinate ⇌ ADP + Phosphate + Succinyl-CoA | cytosol | 6.2.1.5 | WP_091802375.1 and WP_091808006.1 | -
Fumarate reductase | Fumarate + Menaquinol 8 → Menaquinone 8 + Succinate | cytosol | - | (WP_091807414.1 and WP_091810818.1 and WP_091810819.1 and WP_091810820.1) or (WP_091807416.1 and WP_091810818.1 and WP_091810819.1 and WP_091810820.1) or (WP_091810818.1 and WP_091810819.1 and WP_091810820.1 and WP_091810821.1) | -
Fumarate reductase | 2-Demethylmenaquinol 8 + Fumarate → 2-Demethylmenaquinone 8 + Succinate | cytosol | 1.3.99.1 | (WP_091807414.1 and WP_091810818.1 and WP_091810819.1 and WP_091810820.1) or (WP_091807416.1 and WP_091810818.1 and WP_091810819.1 and WP_091810820.1) or (WP_091810818.1 and WP_091810819.1 and WP_091810820.1 and WP_091810821.1) | -
Fumarase | Fumarate + H2O ⇌ L-Malate | cytosol | 4.2.1.2 | WP_091795981.1 or WP_091809207.1 | -
Malate dehydrogenase | L-Malate + NAD+ ⇌ H+ + NADH + Oxaloacetate | cytosol | 1.1.1.37 | WP_091795504.1 or WP_091795715.1 or WP_091804317.1 | -
Citrate synthase | Acetyl-CoA + H2O + Oxaloacetate → Citrate + CoA + H+ | cytosol | 2.3.3.3 | WP_091803475.1 or WP_091803976.1 or WP_091808938.1 | -
Aconitase | Citrate ⇌ Isocitrate | cytosol | 4.2.1.3 | WP_091805138.1 | -
Aconitase (half-reaction B, Isocitrate hydro-lyase) | Cis-Aconitate + H2O ⇌ Isocitrate | cytosol | 4.2.1.3 | WP_091796943.1 | -
Isocitrate dehydrogenase (NADP) | Isocitrate + NADP+ ⇌ 2-Oxoglutarate + CO2 + NADPH | cytosol | 1.1.1.42 | WP_091810885.1 | -
2 oxoglutarate decarboxylase | 2-Oxoglutarate + H+ → CO2 + Succinic semialdehyde | cytosol | 4.1.1.71 | WP_091809381.1 | -
Aconitase (half-reaction A, Citrate hydro-lyase) | Citrate ⇌ Cis-Aconitate + H2O | cytosol | 4.2.1.3 | WP_091796943.1 | -
Citrate lyase | Citrate → Acetate + Oxaloacetate | cytosol | 4.1.3.6 | WP_091807617.1 | -
Succinate dehydrogenase | FADH2 + Fumarate → FAD + Succinate | cytosol | 1.3.5.1 | WP_091808307.1 or (WP_091807414.1 and WP_091810818.1 and WP_091810819.1 and WP_091810820.1) or (WP_091807416.1 and WP_091810818.1 and WP_091810819.1 and WP_091810820.1) or (WP_091810818.1 and WP_091810819.1 and WP_091810820.1 and WP_091810821.1) | -

Genes: WP_091805138.1, WP_091796943.1, WP_091800258.1, WP_091807721.1, WP_091807617.1, WP_091803475.1, WP_091803976.1, WP_091808938.1, WP_091807414.1, WP_091810818.1, WP_091810819.1, WP_091810820.1, WP_091807416.1, WP_091810821.1, WP_091795981.1, WP_091809207.1, WP_091810885.1, WP_091795504.1, WP_091795715.1, WP_091804317.1, WP_091809381.1, WP_091808307.1, WP_091802375.1, WP_091808006.1